Organism: Panicum hallii
Source: MapMan bin assignment (PLAZA 5.0)

Maltose transporter (1):
Pahal.7G279300

Glucose transporter (1):
Pahal.5G463100

MapMan bin: Carbohydrate metabolism > starch metabolism > degradation > sugar translocation
Identifier: 3.2.3.4
Parent bin: Carbohydrate metabolism > starch metabolism > degradation
Child terms with annotated genes: Carbohydrate metabolism > starch metabolism > degradation > sugar translocation > maltose transporter (MEX) (1); Carbohydrate metabolism > starch metabolism > degradation > sugar translocation > glucose transporter (GlcT) (1)
